AGORA2 Vibrio mimicus VM603: Citric acid cycle
Organism: Vibrio mimicus VM603
23 reactions and 37 genes.

1. aconitase (half-reaction A, Citrate hydro-lyase), EC 4.2.1.3
   Citrate ⇌ cis-Aconitate + Water  (cytosol)
   Genes: VMB_RS01970 or (unknown gene and VMB_RS01970)

2. aconitase (half-reaction B, Isocitrate hydro-lyase), EC 4.2.1.3
   cis-Aconitate + Water ⇌ Isocitrate  (cytosol)
   Genes: VMB_RS01970 or (unknown gene and VMB_RS01970)

3. isocitrate dehydrogenase NAD irreversible
   Isocitrate + Nicotinamide adenine dinucleotide → 2-Oxoglutarate + Carbon dioxide + Nicotinamide adenine dinucleotide - reduced  (cytosol)

4. 2-oxoglutarate dehydrogenase, EC 1.2.4.2
   2-Oxoglutarate + proton + Thiamine diphosphate → 3-Carboxy-1-hydroxypropyl-ThPP + Carbon dioxide  (cytosol)
   Genes: 671074.4.2474_11.peg or 671074.4.2475_12.peg

5. 3-Carboxy-1-hydroxypropyl-ThPP:lipoamide, EC 1.2.4.2
   3-Carboxy-1-hydroxypropyl-ThPP + lipoamide ⇌ S-Succinyldihydrolipoamide + Thiamine diphosphate  (cytosol)
   Genes: 671074.4.2474_11.peg or 671074.4.2475_12.peg

6. Isocitrate Dehydrogenase (NADP), EC 1.1.1.42
   Isocitrate + Nicotinamide adenine dinucleotide phosphate → 2-Oxoglutarate + Carbon dioxide + Nicotinamide adenine dinucleotide phosphate - reduced  (cytosol)
   Genes: 671074.4.2617_10.peg or 671074.4.2617_10.peg

7. Isocitrate lyase, EC 4.1.3.1
   Isocitrate → glyoxylate + Succinate  (cytosol)
   Genes: 671074.4.3197_41.peg

8. succinate dehydrogenase, EC 1.3.5.2
   Flavin adenine dinucleotide oxidized + Succinate ⇌ Flavin adenine dinucleotide reduced + Fumarate  (cytosol)
   Genes: VMB_RS06680 or VMB_RS06675 or ((VMB_RS09115 or VMB_RS06670 or sdhA) and (VMB_RS06665 or VMB_RS09120) and unknown gene) or VMB_RS09130 or WP_001165819.1 or (WP_000071088.1 or VMB_RS09125)

9. fumarate reductase, EC 1.3.99.1
   Fumarate + Menaquinol 8 → Menaquinone 8 + Succinate  (cytosol)
   Genes: 671074.4.1943_26.peg or 671074.4.1944_24.peg or 671074.4.1946_22.peg or 671074.4.2472_22.peg or 671074.4.2473_23.peg

10. succinate dehydrogenase (irreversible) (menaquinone8)
   Menaquinone 8 + Succinate → Fumarate + Menaquinol 8  (cytosol)
   Genes: 671074.4.2470_29.peg or 671074.4.2471_33.peg

11. fumarate reductase, EC 1.3.99.1
   2-Demethylmenaquinol 8 + Fumarate → 2-Demethylmenaquinone 8 + Succinate  (cytosol)
   Genes: 671074.4.1943_26.peg or 671074.4.1944_24.peg or 671074.4.1946_22.peg or 671074.4.2472_22.peg or 671074.4.2473_23.peg

12. succinate dehydrogenase (irreversible), EC 1.3.5.2
   Ubiquinone-8 + Succinate → Fumarate + Ubiquinol-8  (cytosol)
   Genes: 671074.4.2470_29.peg or 671074.4.2471_33.peg

13. fumarate reductase, EC 1.3.99.1
   Fumarate + Ubiquinol-8 → Ubiquinone-8 + Succinate  (cytosol)

14. succinyl-CoA synthetase (ADP-forming), EC 6.2.1.5
   ATP + Coenzyme A + Succinate ⇌ ADP + hydrogenphosphate + Succinyl-CoA  (cytosol)
   Genes: 671074.4.2476_21.peg or 671074.4.2477_20.peg

15. succinyl-CoA:enzyme N6-(dihydrolipoyl)lysine S-succinyltransferase, irreversible
   dihydrolipoamide + Succinyl-CoA → S-Succinyldihydrolipoamide + Coenzyme A  (cytosol)
   Genes: 671074.4.2474_11.peg or 671074.4.2475_12.peg

16. Fumarase, EC 4.2.1.2
   Fumarate + Water ⇌ L-malate  (cytosol)
   Genes: 671074.4.1907_36.peg or 671074.4.3640_36.peg or 671074.4.3855_34.peg

17. Malate Dehydrogenase, EC 1.1.1.299, 1.1.1.37
   L-malate + Nicotinamide adenine dinucleotide ⇌ proton + Nicotinamide adenine dinucleotide - reduced + Oxaloacetate  (cytosol)
   Genes: 671074.4.3282_38.peg

18. ITP oxaloacetate carboxy lyase adding ITP phosphoenolpyruvate forming, irreversible
   ITP(3-) + Oxaloacetate → Carbon dioxide + IDP(3-) + Phosphoenolpyruvate  (cytosol)
   Genes: WP_032468738.1 or VMB_RS08120

19. Oxaloacetate synthase, reversible, EC 2.3.3.1, 2.3.3.3, 4.1.3.7
   Citrate + Coenzyme A + proton ⇌ Acetyl-CoA + Water + Oxaloacetate  (cytosol)
   Genes: 671074.4.2469.peg

20. phosphoenolpyruvate carboxykinase, EC 4.1.1.49
   ATP + Oxaloacetate → ADP + Carbon dioxide + Phosphoenolpyruvate  (cytosol)
   Genes: VMB_RS13955

21. malic enzyme (NAD), EC 1.1.1.38
   L-malate + Nicotinamide adenine dinucleotide → Carbon dioxide + Nicotinamide adenine dinucleotide - reduced + Pyruvate  (cytosol)
   Genes: VMB_RS05785 or DYA86_RS02380

22. Citrate Lyase, EC 4.1.3.6
   Citrate → Acetate + Oxaloacetate  (cytosol)
   Genes: VMB_RS02230 or VMB_RS02235

23. succinate dehyrdogenase, EC 1.3.99.1
   Flavin adenine dinucleotide reduced + Ubiquinone-8 ⇌ Flavin adenine dinucleotide oxidized + Ubiquinol-8  (cytosol)
   Genes: ((VMB_RS09120 or VMB_RS06665) and (sdhA or VMB_RS09115 or VMB_RS06670)) or VMB_RS06680 or VMB_RS06675